MapMan bin: Solute transport > channels
Species: Zoysia japonica ssp. nagirizaki
Database: MapMan bin assignment (PLAZA 5.0)
Identifier: 24.3
Parent bin: Solute transport
Child terms with annotated genes: Solute transport > channels > MIP family (51); Solute transport > channels > anion channel (SLAC) (8); Solute transport > channels > anion channel (QUAC/ALMT) (13); Solute transport > channels > copper cation channel (COPT) (3); Solute transport > channels > magnesium cation transporter (MMgT) (1); Solute transport > channels > MCU calcium uniporter complex (10); Solute transport > channels > fluoride anion export channel (FEX) (3); Solute transport > channels > VIC superfamily (36); Solute transport > channels > CorA family (10); Solute transport > channels > AMT family (9); Solute transport > channels > mechanosensitive ion channel (MSL) (9); Solute transport > channels > mechanosensitive cation channel (MCA) (2); Solute transport > channels > calcium-permeable channel (OSCA) (6); Solute transport > channels > chloride anion channel (VCCN) (1); Solute transport > channels > ligand-gated cation channel (GLR) (18)

Solute transport > channels > MIP family (51):
Zjn_sc00001.1.g11120.1.am.mk, Zjn_sc00001.1.g11150.1.sm.mkhc, Zjn_sc00002.1.g14470.1.sm.mkhc, Zjn_sc00003.1.g12570.1.am.mk, Zjn_sc00003.1.g15030.1.sm.mk, Zjn_sc00004.1.g00090.1.am.mk, Zjn_sc00004.1.g04710.1.sm.mkhc, Zjn_sc00004.1.g06630.1.sm.mkhc, Zjn_sc00004.1.g07090.1.sm.mkhc, Zjn_sc00007.1.g00450.1.sm.mkhc, Zjn_sc00007.1.g04920.1.sm.mkhc, Zjn_sc00007.1.g09850.1.sm.mkhc, Zjn_sc00007.1.g10230.1.sm.mkhc, Zjn_sc00007.1.g11760.1.sm.mkhc, Zjn_sc00016.1.g01700.1.sm.mkhc, Zjn_sc00016.1.g02410.1.am.mk, Zjn_sc00016.1.g02420.1.am.mk, Zjn_sc00018.1.g00040.1.sm.mk, Zjn_sc00022.1.g01410.1.sm.mkhc, Zjn_sc00022.1.g06250.1.sm.mkhc, Zjn_sc00022.1.g06510.1.sm.mkhc, Zjn_sc00022.1.g08150.1.am.mkhc, Zjn_sc00026.1.g00360.1.am.mk, Zjn_sc00026.1.g00370.1.am.mk, Zjn_sc00026.1.g01600.1.sm.mkhc,
Zjn_sc00045.1.g00050.1.am.mk, Zjn_sc00047.1.g02160.1.am.mk, Zjn_sc00047.1.g03530.1.am.mk, Zjn_sc00049.1.g04440.1.am.mk, Zjn_sc00050.1.g00430.1.am.mk, Zjn_sc00050.1.g02690.1.sm.mkhc, Zjn_sc00056.1.g02570.1.sm.mkhc, Zjn_sc00056.1.g02910.1.sm.mk, Zjn_sc00056.1.g04340.1.am.mk, Zjn_sc00056.1.g04790.1.sm.mkhc, Zjn_sc00063.1.g02210.1.am.mk, Zjn_sc00063.1.g02290.1.sm.mk, Zjn_sc00063.1.g02300.1.sm.mk, Zjn_sc00067.1.g00180.1.sm.mkhc, Zjn_sc00072.1.g00210.1.am.mk, Zjn_sc00086.1.g00490.1.am.mk, Zjn_sc00086.1.g02880.1.sm.mk, Zjn_sc00092.1.g01040.1.am.mk, Zjn_sc00107.1.g00880.1.am.mk, Zjn_sc00109.1.g00370.1.am.mkhc, Zjn_sc00117.1.g00210.1.am.mk, Zjn_sc00124.1.g00270.1.am.mk, Zjn_sc00143.1.g00580.1.am.mk, Zjn_sc00220.1.g00020.1.sm.mkhc, Zjn_sc00220.1.g00050.1.am.mkhc,
Zjn_sc00246.1.g00020.1.am.mkhc

Solute transport > channels > anion channel (SLAC) (8):
- Zjn_sc00004.1.g07800.1.sm.mk
- Zjn_sc00016.1.g02060.1.am.mk
- Zjn_sc00026.1.g00650.1.sm.mkhc
- Zjn_sc00027.1.g00530.1.am.mk
- Zjn_sc00036.1.g01870.1.sm.mkhc
- Zjn_sc00043.1.g04520.1.sm.mkhc
- Zjn_sc00043.1.g05130.1.sm.mk
- Zjn_sc00133.1.g00300.1.am.mkhc

Solute transport > channels > anion channel (QUAC/ALMT) (13):
- Zjn_sc00006.1.g03630.1.am.mk
- Zjn_sc00006.1.g03650.1.am.mk
- Zjn_sc00006.1.g07250.1.am.mk
- Zjn_sc00007.1.g09450.1.am.mk
- Zjn_sc00007.1.g09480.1.sm.mk
- Zjn_sc00008.1.g03110.1.sm.mk
- Zjn_sc00022.1.g05870.1.am.mk
- Zjn_sc00023.1.g00340.1.am.mk
- Zjn_sc00050.1.g02580.1.am.mk
- Zjn_sc00058.1.g03160.1.am.mk
- Zjn_sc00093.1.g01060.1.sm.mkhc
- Zjn_sc00131.1.g00780.1.am.mkhc
- Zjn_sc00131.1.g00800.1.am.mkhc

Solute transport > channels > copper cation channel (COPT) (3):
Zjn_sc00058.1.g03210.1.am.mk, Zjn_sc00039.1.g01970.1.sm.mk, Zjn_sc00040.1.g01120.1.am.mk

Solute transport > channels > magnesium cation transporter (MMgT) (1):
Zjn_sc00038.1.g02380.1.sm.mkhc

Solute transport > channels > MCU calcium uniporter complex (10):
- Zjn_sc00040.1.g03350.1.sm.mkhc
- Zjn_sc00056.1.g01650.1.sm.mkhc
- Zjn_sc00003.1.g07630.1.am.mk
- Zjn_sc00031.1.g00520.1.am.mk
- Zjn_sc00037.1.g01670.1.am.mkhc
- Zjn_sc00086.1.g00850.1.sm.mkhc
- Zjn_sc00092.1.g01400.1.am.mk
- Zjn_sc00009.1.g08540.1.sm.mk
- Zjn_sc00002.1.g09600.1.am.mk
- Zjn_sc00009.1.g08560.1.sm.mk

Solute transport > channels > fluoride anion export channel (FEX) (3):
Zjn_sc00053.1.g02970.1.sm.mkhc, Zjn_sc00059.1.g00740.1.sm.mkhc, Zjn_sc00028.1.g01390.1.am.mkhc

Solute transport > channels > VIC superfamily (36):
Zjn_sc00017.1.g00010.1.am.mk, Zjn_sc00051.1.g01340.1.am.mk, Zjn_sc00011.1.g01800.1.am.mk, Zjn_sc00088.1.g01060.1.am.mk, Zjn_sc00009.1.g09870.1.am.mk, Zjn_sc00107.1.g01220.1.am.mkhc, Zjn_sc00014.1.g04490.1.sm.mk, Zjn_sc00135.1.g00520.1.am.mkhc, Zjn_sc00138.1.g00210.1.sm.mkhc, Zjn_sc00013.1.g09770.1.am.mkhc, Zjn_sc00027.1.g05570.1.am.mk, Zjn_sc00047.1.g01600.1.sm.mk, Zjn_sc00131.1.g00270.1.sm.mkhc, Zjn_sc00029.1.g03260.1.cf.mkhc, Zjn_sc00006.1.g02470.1.am.mk, Zjn_sc00007.1.g03310.1.am.mkhc, Zjn_sc00181.1.g00240.1.sm.mk, Zjn_sc04840.1.g00010.1.am.mk, Zjn_sc02403.1.g00010.1.am.mk, Zjn_sc00052.1.g01470.1.am.mk, Zjn_sc00031.1.g02390.1.sm.mk, Zjn_sc00144.1.g00330.1.sm.mk, Zjn_sc00014.1.g04820.1.am.mkhc, Zjn_sc00050.1.g03100.1.sm.mkhc, Zjn_sc00052.1.g01480.1.sm.mk,
Zjn_sc00014.1.g04480.1.am.mkhc, Zjn_sc00009.1.g11480.1.sm.mk, Zjn_sc00049.1.g02490.1.am.mkhc, Zjn_sc00007.1.g02450.1.sm.mkhc, Zjn_sc00029.1.g00300.1.am.mkhc, Zjn_sc00089.1.g00190.1.am.mkhc, Zjn_sc00009.1.g05150.1.sm.mkhc, Zjn_sc00066.1.g02330.1.sm.mkhc, Zjn_sc00012.1.g04870.1.sm.mkhc, Zjn_sc00029.1.g04320.1.sm.mk, Zjn_sc00023.1.g04430.1.am.mkhc

Solute transport > channels > CorA family (10):
Zjn_sc00004.1.g03680.1.sm.mkhc, Zjn_sc00006.1.g03210.1.sm.mk, Zjn_sc00008.1.g03910.1.sm.mkhc, Zjn_sc00009.1.g05210.1.sm.mkhc, Zjn_sc00009.1.g05220.1.sm.mk, Zjn_sc00013.1.g00490.1.sm.mkhc, Zjn_sc00013.1.g03940.1.sm.mkhc, Zjn_sc00029.1.g01240.1.am.mkhc, Zjn_sc00053.1.g01210.1.sm.mkhc, Zjn_sc00063.1.g02880.1.sm.mkhc

Solute transport > channels > AMT family (9):
- Zjn_sc00020.1.g01230.1.am.mk
- Zjn_sc00004.1.g04160.1.sm.mk
- Zjn_sc00056.1.g01990.1.am.mk
- Zjn_sc00009.1.g07650.1.am.mk
- Zjn_sc00013.1.g09630.1.sm.mkhc
- Zjn_sc00017.1.g00370.1.am.mk
- Zjn_sc00013.1.g04310.1.sm.mk
- Zjn_sc00012.1.g06740.1.sm.mkhc
- Zjn_sc00009.1.g05130.1.am.mk

Solute transport > channels > mechanosensitive ion channel (MSL) (9):
Zjn_sc00022.1.g06150.1.am.mkhc, Zjn_sc00023.1.g00960.1.am.mkhc, Zjn_sc00004.1.g07150.1.sm.mkhc, Zjn_sc00083.1.g00330.1.am.mkhc, Zjn_sc00022.1.g05400.1.sm.mkhc, Zjn_sc00004.1.g07140.1.sm.mk, Zjn_sc00004.1.g00790.1.sm.mkhc, Zjn_sc01106.1.g00010.1.am.mk, Zjn_sc01883.1.g00020.1.am.mkhc

Solute transport > channels > mechanosensitive cation channel (MCA) (2):
Zjn_sc00002.1.g14010.1.am.mkhc Zjn_sc00003.1.g11920.1.sm.mkhc

Solute transport > channels > calcium-permeable channel (OSCA) (6):
- Zjn_sc00014.1.g02610.1.sm.mk
- Zjn_sc00059.1.g01780.1.am.mkhc
- Zjn_sc00148.1.g00410.1.am.mkhc
- Zjn_sc00021.1.g00310.1.sm.mkhc
- Zjn_sc00073.1.g00290.1.sm.mkhc
- Zjn_sc00214.1.g00010.1.sm.mkhc

Solute transport > channels > chloride anion channel (VCCN) (1):
Zjn_sc00002.1.g17440.1.sm.mkhc

Solute transport > channels > ligand-gated cation channel (GLR) (18):
Zjn_sc00007.1.g02530.1.am.mk Zjn_sc00039.1.g02590.1.sm.mk Zjn_sc00049.1.g02560.1.sm.mk Zjn_sc00008.1.g02390.1.sm.mkhc Zjn_sc00160.1.g00030.1.am.mk Zjn_sc00066.1.g02390.1.am.mk Zjn_sc00004.1.g08400.1.sm.mkhc Zjn_sc00023.1.g01370.1.sm.mkhc Zjn_sc00162.1.g00200.1.am.mk Zjn_sc00018.1.g05020.1.sm.mk Zjn_sc00062.1.g00270.1.sm.mk Zjn_sc00152.1.g00480.1.sm.mk Zjn_sc00066.1.g02400.1.sm.mk Zjn_sc00007.1.g02500.1.am.mk Zjn_sc00152.1.g00470.1.sm.mk Zjn_sc00039.1.g02580.1.sm.mk Zjn_sc00039.1.g02560.1.sm.mkhc Zjn_sc00049.1.g02520.1.am.mk
